Pathway: Homologous recombination - Mycolicibacterium aurum
KEGG pathway mauu03440
Organism: Mycolicibacterium aurum (Prokaryotes > Bacteria > Actinomycetota > Mycolicibacterium)
Projected from a reference pathway through KEGG orthologs, so not all of it need apply to this organism.
Class: Genetic Information Processing > Replication and repair

Homologous recombination (HR) is essential for the accurate repair of DNA double-strand breaks (DSBs), potentially lethal lesions. HR takes place in the late S-G2 phase of the cell cycle and involves the generation of a single-stranded region of DNA, followed by strand invasion, formation of a Holliday junction, DNA synthesis using the intact strand as a template, branch migration and resolution. It is investigated that RecA/Rad51 family proteins play a central role. The breast cancer susceptibility protein Brca2 and the RecQ helicase BLM (Bloom syndrome mutated) are tumor suppressors that maintain genome integrity, at least in part, through HR.

Genes
- pnp (NCTC10437_02203): polynucleotide phosphorylase/polyadenylase [K00962; EC 2.7.7.8]
- ruvC (NCTC10437_02407): Holliday junction resolvase [K01159; EC 3.1.21.10]
- dnaB (NCTC10437_05709): DnaB domain-containing protein [K02314; EC 5.6.2.3]
- dnaG (NCTC10437_03618): DNA primase [K02316; EC 2.7.7.101]
- polA (NCTC10437_03209): DNA polymerase I [K02335; EC 2.7.7.7]
- dnaE_2 (NCTC10437_02627): DNA polymerase III subunit alpha [K02337; EC 2.7.7.7]
- dnaN (NCTC10437_00002): DNA polymerase III subunit beta [K02338; EC 2.7.7.7]
- NCTC10437_03690: DNA polymerase III, delta subunit [K02340; EC 2.7.7.7]
- holB (NCTC10437_05150): DNA polymerase III, delta'' subunit [K02341; EC 2.7.7.7]
- polC (NCTC10437_03441): exonuclease, DNA polymerase III subunit epsilon family [K02342; EC 2.7.7.7]
- dnaQ (NCTC10437_05260): DNA polymerase III subunit epsilon [K02342; EC 2.7.7.7]
- dnaX (NCTC10437_05271): DNA polymerase III subunit gamma/tau [K02343; EC 2.7.7.7]
- ssb_1 (NCTC10437_03817): single-strand DNA-binding protein [K03111]
- ssb_2 (NCTC10437_05712): single-strand DNA-binding protein [K03111]
- ruvA (NCTC10437_02408): holliday junction DNA helicase RuvA [K03550]
- ruvB (NCTC10437_02409): Holliday junction DNA helicase subunit RuvB [K03551; EC 5.6.2.4]
- recA (NCTC10437_02244): recombination protein RecA [K03553]
- recX (NCTC10437_02245): regulatory protein [K03565]
- recD (NCTC10437_01000): exodeoxyribonuclease V subunit alpha [K03581; EC 3.1.11.5]
- recB (NCTC10437_01001): exodeoxyribonuclease V subunit beta [K03582; EC 3.1.11.5]
- recC (NCTC10437_01002): exodeoxyribonuclease V subunit gamma [K03583; EC 3.1.11.5]
- recO (NCTC10437_03627): DNA repair protein RecO (recombination protein O) [K03584]
- recF (NCTC10437_00004): DNA replication and repair protein RecF [K03629]
- recN (NCTC10437_03133): DNA repair protein RecN (Recombination protein N) [K03631]
- recQ_1 (NCTC10437_04996): ATP-dependent DNA helicase RecQ [K03654; EC 5.6.2.4]
- recG (NCTC10437_02003): ATP-dependent DNA helicase RecG [K03655; EC 5.6.2.4]
- pcrA_1 (NCTC10437_01508): UvrD/REP helicase [K03657; EC 5.6.2.4]
- uvrD (NCTC10437_01513): UvrD/REP helicase [K03657; EC 5.6.2.4]
- pcrA_2 (NCTC10437_04590): ATP-dependent DNA helicase PcrA [K03657; EC 5.6.2.4]
- priA_1 (NCTC10437_02516): replication restart DNA helicase PriA [K04066; EC 5.6.2.4]
- recR (NCTC10437_05264): recombination protein RecR [K06187]
- NCTC10437_00942: ATPase AAA [K15255; EC 5.6.2.3]
